# HPX
Organism: Pan troglodytes

Receptors in cell-cell communication lists:
1. LRP1: listed by ConnectomeDB2025; inferred from the human pair; PMID 15947085